Menaquinone biosynthesis in Stutzerimonas stutzeri ATCC 17588 = LMG 11199

Class: Quinol/quinone metabolism. Proteins placed by automatic annotation (unreviewed entries).

Sub-pathway: menaquinol from 1,4-dihydroxy-2-naphthoate
Step 2 of 2: demethylmenaquinone methyltransferase (EC 2.1.1.163); 2-methoxy-6-polyprenyl-1,4-benzoquinol methylase (EC 2.1.1.201). Genes: ubiE (PSTAB_0371, F8H6Y7)
  a 2-demethylmenaquinol + S-adenosyl-L-methionine = a menaquinol + S-adenosyl-L-homocysteine + H(+) [RHEA:42640]
  a 2-methoxy-6-(all-trans-polyprenyl)benzene-1,4-diol + S-adenosyl-L-methionine = a 5-methoxy-2-methyl-3-(all-trans-polyprenyl)benzene-1,4-diol + S-adenosyl-L-homocysteine + H(+) [RHEA:28286]

Not placed at a step:
Other members. Genes: PSTAB_3116 (F8H939)
